A KEGG organism pathway
Organism: Rothia kristinae (Prokaryotes > Bacteria > Actinomycetota > Rothia)
Genes are placed on KEGG's reference pathway by orthology. The organism may not use every step.

## Reactions
Trinitrotoluene => 4-Hydroxylamino-2,6-dinitrotoluene. Trinitrotoluene + 2 NADPH + 2 H+ <=> 4-Hydroxylamino-2,6-dinitrotoluene + 2 NADP+ + H2O (R08014, EC 1.-.-.-). Catalysed by N-ethylmaleimide reductase: I6G21_04110.
Trinitrotoluene => 4-Hydroxylamino-2,6-dinitrotoluene. Trinitrotoluene + 2 NADH + 2 H+ <=> 4-Hydroxylamino-2,6-dinitrotoluene + 2 NAD+ + H2O (R08017, EC 1.-.-.-). Catalysed by N-ethylmaleimide reductase: I6G21_04110.
Trinitrotoluene => 2-Hydroxylamino-4,6-dinitrotoluene. Trinitrotoluene + 2 NADH + 2 H+ <=> 2-Hydroxylamino-4,6-dinitrotoluene + 2 NAD+ + H2O (R08042, EC 1.-.-.-). Catalysed by N-ethylmaleimide reductase: I6G21_04110.

This pathway is Nitrotoluene degradation - Rothia kristinae.
KEGG pathway rkr00633
Class: Metabolism > Xenobiotics biodegradation and metabolism
